One subsystem of Photobacterium_phosphoreum_S19_bc15_testmultiplegenomes (TheMEMOLab/SalmonMicrobialGenomeAtlas_SMGA), a genome-scale metabolic model of Photobacterium phosphoreum: 9 reactions and 7 genes.
The model file names no subsystems; reactions are grouped by the subsystem or pathway that their identifiers have in BiGG, VMH, KEGG or MetaCyc, so a group may be only a fragment of its pathway.

- NADP+ + 5,6,7,8-Tetrahydrofolate <-> H+ + NADPH + 7,8-Dihydrofolate in the cytosol. 5 6 7 8 tetrahydrofolate NADP plus oxidoreductase (EC 1.5.1.3), encoded by Photobacterium_phosphoreum_S19_bc15__testmultiplegenomes.RAST.CDS.44.
- NADP+ + 7,8-Dihydrofolate <-> H+ + NADPH + Folate in the cytosol. dihydrofolate NADP plus oxidoreductase (EC 1.5.1.3), encoded by Photobacterium_phosphoreum_S19_bc15__testmultiplegenomes.RAST.CDS.44.
- ATP + Formate + 5,6,7,8-Tetrahydrofolate -> ADP + Phosphate + 10-Formyltetrahydrofolate in the cytosol. Formate tetrahydrofolate ligase ADP forming (EC 6.3.4.3), encoded by Photobacterium_phosphoreum_S19_bc15__testmultiplegenomes.RAST.CDS.1059.
- H2O + 5,10-Methenyltetrahydrofolate <-> H+ + 10-Formyltetrahydrofolate in the cytosol. 5 10 Methenyltetrahydrofolate 5 hydrolase decyclizing (EC 3.5.4.9), encoded by Photobacterium_phosphoreum_S19_bc15__testmultiplegenomes.RAST.CDS.1164.
- NADP+ + 5-Methyltetrahydrofolate <-> H+ + NADPH + 5,10-Methylenetetrahydrofolate in the cytosol. 5 methyltetrahydrofolate NADP plus oxidoreductase (EC 1.5.1.20), encoded by Photobacterium_phosphoreum_S19_bc15__testmultiplegenomes.RAST.CDS.4277.
- NADP+ + 5,10-Methylenetetrahydrofolate <-> NADPH + 5,10-Methenyltetrahydrofolate in the cytosol. 5 10 methylenetetrahydrofolate NADP plus oxidoreductase (EC 1.5.1.5), encoded by Photobacterium_phosphoreum_S19_bc15__testmultiplegenomes.RAST.CDS.1164.
- H2O + 5,10-Methenyltetrahydrofolate <-> H+ + 5-Formyltetrahydrofolate in the cytosol. S Aminomethyldihydrolipoylprotein 6S tetrahydrofolate aminomethyltransferase ammonia forming (EC 2.1.2.10), encoded by Photobacterium_phosphoreum_S19_bc15__testmultiplegenomes.RAST.CDS.2747.
- ATP + 5-Formyltetrahydrofolate -> ADP + Phosphate + 5,10-Methenyltetrahydrofolate in the cytosol. 5 Formyltetrahydrofolate cyclo ligase ADP forming (EC 6.3.3.2), encoded by Photobacterium_phosphoreum_S19_bc15__testmultiplegenomes.RAST.CDS.806.
- 2 H+ + 5,6,7,8-Tetrahydrofolate + N2-Formyl-N1-(5-phospho-D-ribosyl)glycinamide <-> H2O + 5,10-Methenyltetrahydrofolate + N1-(5-Phospho-D-ribosyl)glycinamide in the cytosol. R04326 (EC 2.1.2.2), encoded by Photobacterium_phosphoreum_S19_bc15__testmultiplegenomes.RAST.CDS.971.

Subsystem: One carbon pool by folate